POLR2I: predicted functional interactions
Reactome functional interaction network. Organism: Homo sapiens.

- POLR2I has a predicted functional interaction (classifier score) with MED10 (0.93), MED14 (0.95), MED16 (0.91), MED17 (0.98), MED20 (0.94), MED21 (0.94), MED23 (0.91), MED24 (0.94), MED26 (0.92), MED27 (0.91), MED31 (0.90), MED4 (0.96), MED6 (0.94), MED8 (0.88), POLR1A (0.95), POLR1H (0.91), POLR2J2 (0.88), POLR2J3 (0.88), POLR3A (0.94), POLR3K (0.90).